EMBL GEMs Thalassospira mesophila JCM 18969: Reactions with no subsystem
Organism: Thalassospira mesophila JCM 18969
19 reactions and 16 genes.

- H+ + NADH + Ammonium + Pyruvate -> L-Alanine + H2O + NAD+ in the cytosol. L-alanine dehydrogenase (EC 1.4.1.1), encoded by WP_085581398.1.
- 0.000215957 10-Formyltetrahydrofolate + 0.497466 L-Alanine + 0.000215957 S-Adenosyl-L-methionine + 0.286451 L-Arginine + 0.233442 L-Asparagine + 0.233442 L-Aspartate + 52.4155 ATP + 0.00504062 Calcium + 0.00504062 Chloride + 0.000557809 CoA + 9.68419e-05 Co2+ + 0.129292 CTP + 0.000686609 Cu2+ + 0.0886878 L-Cysteine + 0.0253397 DATP + 0.0261638 DCTP + 0.0261638 DGTP + 0.0253397 DTTP + 0.000215957 FAD + 0.00650293 Fe2+ + 0.00756142 Fe3+ + 0.254849 L-Glutamine + 0.254849 L-Glutamate + 0.59329 Glycine + 0.208303 GTP + 47.0666 H2O + 0.0917461 L-Histidine + 0.281354 L-Isoleucine + 0.189029 Potassium + 0.436303 L-Leucine + 0.332324 L-Lysine + 0.148832 L-Methionine + 0.00840103 Magnesium + 0.000215957 5,10-Methylenetetrahydrofolate + 0.000669178 Mn2+ + 9.68419e-05 Menaquinol 8 + 0.00177318 NAD+ + 0.000432883 NADP+ + 0.179414 L-Phenylalanine + 0.214074 L-Proline + 0.000215957 Pyridoxal 5'-phosphate + 0.000215957 Riboflavin + 0.208977 L-Serine + 0.004201 Sulfate + 0.000215957 5,6,7,8-Tetrahydrofolate + 0.000215957 Thiamine diphosphate + 0.245675 L-Threonine + 0.0550478 L-Tryptophan + 0.133541 L-Tyrosine + 0.0968419 Undecaprenyl-diphospho-N-acetylmuramoyl-(N-acetylglucosamine)-L-ala-D-glu-meso-2,6-diaminopimeloyl-D-ala-D-ala + 0.139553 UTP + 0.409798 L-Valine + 0.000330231 Zinc -> 52.2462 ADP + 52.2462 H+ + 52.242 Phosphate + 0.749462 Diphosphate in the cytosol. Biomass reaction, no gene assigned.
- NAD+ + 1-Propanol <-> H+ + NADH + Propanal in the cytosol. Alcohol dehydrogenase (propanol) (EC 1.1.1.202), encoded by WP_085586157.1.
- (S)-3-Hydroxydodecanoyl-CoA <-> H2O + Trans Dodec 2 enoyl CoA in the cytosol. 3 hydroxyacyl CoA dehydratase  3 hydroxydodecanoyl CoA, no gene assigned.
- Glutaredoxin (oxidized) + 2 Reduced glutathione -> Glutaredoxin (reduced) + Oxidized glutathione in the cytosol. Glutaredoxin reductase (EC 1.8.4.2), encoded by WP_085580680.1 or WP_085582237.1.
- Oxidized glutathione + 2 H2O <-> 2 Reduced glutathione + Hydrogen peroxide in the extracellular space. Glutathione peroxidase, encoded by WP_085583220.1.
- Acetoacetyl-CoA + H+ + NADH <-> NAD+ + S 3 Hydroxybutyryl CoA in the cytosol. 3 hydroxyacyl CoA dehydrogenase  acetoacetyl CoA, encoded by WP_085578873.1 or WP_085579401.1.
- S 3 Hydroxybutyryl CoA <-> Crotonoyl-CoA + H2O in the cytosol. 3 hydroxyacyl CoA dehydratase  3 hydroxybutanoyl CoA, no gene assigned.
- 5-Formamido-1-(5-phospho-D-ribosyl)imidazole-4-carboxamide -> H2O + IMP in the cytosol. IMP cyclohydrolase (EC 3.5.4.10), encoded by WP_085579794.1.
- (S)-2-Acetolactate + H+ + NADPH -> (R)-2,3-Dihydroxy-3-methylbutanoate + NADP+ in the cytosol. Acetohydroxy acid isomeroreductase (EC 1.1.1.86), encoded by WP_085582365.1.
- 3-Oxohexanoyl-CoA + CoA -> Acetyl-CoA + Butanoyl-CoA in the cytosol. 3-ketoacyl-CoA thiolase (EC 2.3.1.9), encoded by WP_085579117.1.
- Acetoacetyl-CoA + Acetyl-CoA + H2O -> CoA + H+ + Hydroxymethylglutaryl CoA in the cytosol. Hydroxymethylglutaryl CoA synthase (ir) (EC 2.3.3.10), no gene assigned.
- Nicotinate D-ribonucleotide + Diphosphate <-> H+ + Nicotinate + 5-Phospho-alpha-D-ribose 1-diphosphate in the cytosol. Nicotinate phosphoribosyltransferase, no gene assigned.
- H+ + NADH + O2 -> Hydrogen peroxide + NAD+ in the cytosol. NADH oxidase (EC 1.6.3.3), encoded by WP_085583764.1 and WP_085584064.1.
- 3-Phospho-D-glyceroyl phosphate + ADP <-> 3-Phospho-D-glycerate + ATP in the cytosol. Phosphoglycerate kinase, encoded by WP_085580176.1.
- 3-Phospho-D-glycerate <-> D-Glycerate 2-phosphate in the cytosol. Phosphoglycerate mutase (EC 5.4.2.12), encoded by WP_085581843.1.
- L-Glutamate + N-Succinyl-2-L-amino-6-oxoheptanedioate -> 2-Oxoglutarate + N-Succinyl-LL-2,6-diaminoheptanedioate in the cytosol. Succinyldiaminopimelate transaminase (EC 2.6.1.17), encoded by WP_085584578.1.
- H2O + L Cystathionine -> 2-Oxobutanoate + L-Cysteine + Ammonium in the cytosol. Cystathionine g lyase, encoded by WP_085581639.1.
- L-Cysteine + O-Succinyl-L-homoserine -> H+ + Succinate + L Cystathionine in the cytosol. O succinylhomoserine lyase  L cysteine, no gene assigned.

Genes: WP_085581398.1, WP_085586157.1, WP_085581639.1, WP_085580680.1, WP_085582237.1, WP_085583220.1, WP_085578873.1, WP_085579401.1, WP_085579794.1, WP_085582365.1, WP_085579117.1, WP_085583764.1, WP_085584064.1, WP_085580176.1, WP_085581843.1, WP_085584578.1